Polypeptide chain elongation in Nocardia neocaledoniensis

Class: Protein biosynthesis. Proteins placed by automatic annotation (unreviewed entries).

Other members. Genes: efp (DFR69_101294, A0A317P3X1)
